Target of rapamycin signaling
Organism: Pan troglodytes. WikiPathways WP1471.
This pathway was inferred from Homo sapiens pathway WP1471.gpml (WP1471_r137123) with a 94.0% conversion rate.
Classified as: insulin signaling pathway; mTOR signaling pathway; adenosine monophosphate-activated protein kinase (AMPK) signaling pathway

TOR signaling is responsible for a cellular reaction towards nutrient and energy availability and hypoxia/stress. The mammalian Target Of Rapamycin (mTOR), a serine/threonine kinase, is the central regulator that consists in two different complexes: a rapamycin-sensitive complex (mTORC1) consisting of mTOR, Raptor and GbetaL that regulates mRNA translation, ribosome biogenesis and autophagy and a second rapamycin-insensitive complex (mTORC2) consisting of mTOR, Rictor GbetaL, Sin1 and Protor 1/2 that regulates survival and a cytoskeletal response.
TOR signaling is highly integrated in other signaling pathways that respond to external conditions, such as the insulin-signaling cascade and AMPK signaling.

Proteins on this pathway have targeted assays available via the CPTAC Assay Portal.

Steps of the pathway:
- [Insulin signaling] -> AKT1
- AKT1 -| TSC2:TSC1 complex
- AKT1 -| AKT1S1
- AKT1 -> Survival
- TSC2:TSC1 complex -| RHEB
- RHEB -> MTOR
- MTOR -| EIF4EBP1
- EIF4EBP1 -| [mRNA translation]
- AKT1S1 -| RPTOR:MLST8:MTOR complex
- RPTOR:MLST8:MTOR complex -| ULK1
- RPTOR:MLST8:MTOR complex -> RPS6KB1
- RPTOR:MLST8:MTOR complex -> SREPB2 (dashed line)
- RPTOR:MLST8:MTOR complex -> [Ribosome biogenesis]
- RPS6KB1 -> [Autophagy]
- RPS6KB1 -> [mRNA translation]
- RPS6KB1 -| [Insulin signaling]
- SREPB2 -> IDI1
- high AMP:ATP -> (PRKAB1, PRKAG3, PRKAB2, PRKAG1, PRKAA2, PRKAA1, PRKAG2)
- Hypoxia -> DDIT4
- Amino acids -> Amino acids
- Amino acids -> RRAGC:RRAGD:RRAGB:RRAGA complex
- RRAGC:RRAGD:RRAGB:RRAGA complex -> RHEB (dashed line)
- RRAGC:RRAGD:RRAGB:RRAGA complex -> RPTOR
- PRKAB1 -> TSC2:TSC1 complex
- PRKAB1 -| RPTOR:MLST8:MTOR complex
- DDIT4L -> TSC2:TSC1 complex
- FKBP1A:Rapamycin complex -| RPTOR:MLST8:MTOR complex
- MLST8:MTOR:MAPKAP1:RICTOR complex -> AKT1
- MLST8:MTOR:MAPKAP1:RICTOR complex -> PRKCA
- MLST8:MTOR:MAPKAP1:RICTOR complex -> RAC1
- PRKCA -> [Actin Organization]
- PRKCA -> [Cytoskeletal dynamics]
- ULK3 -> [Autophagy]
- CDC42 -> [Actin Organization]
- CDC42 -> [Cytoskeletal dynamics]
- HMGCR -> [Myelination]

Also drawn, without a connecting line: PRR5; PRR5L

Gene products (36): PRKAB1, PRKAG3, TSC2, PRKAB2, ULK1, MLST8, RRAGC, RAC1, DDIT4, CDC42, RHEB, PRKAG1, MTOR, HMGCR, PRR5, RPTOR, RRAGD, RPS6KB1, ULK3, RRAGB, PRKAA2, RRAGA, AKT1, FKBP1A, ULK2, PRKAA1, DDIT4L, IDI1, AKT1S1, PRR5L, TSC1, MAPKAP1, PRKCA, PRKAG2, EIF4EBP1, RICTOR

Small molecules: Rapamycin

Linked pathways: Ribosome biogenesis; Insulin signaling; Myelination; mRNA translation; Actin Organization; Autophagy; Cytoskeletal dynamics
Diagram labels: AMPK; mTORC1; mTORC2
Literature for components:
- HMGCR: PMID 25310982
- [Myelination]: PMID 25310982
- IDI1: PMID 25310982
- SREPB2: PMID 25310982
References:
- Yang Q et al. (2007) Expanding mTOR signaling. Cell Res. PMID 17680028
- Sancak Y et al. (2009) Rag proteins regulate amino-acid-induced mTORC1 signalling. Biochem Soc Trans. PMID 19143648
- Wullschleger S et al. (2006) TOR signaling in growth and metabolism. Cell. PMID 16469695
- Norrmén C et al. (2014) mTORC1 controls PNS myelination along the mTORC1-RXRγ-SREBP-lipid biosynthesis axis in Schwann cells. Cell Rep. PMID 25310982
- Corradetti MN et al. (2006) Upstream of the mammalian target of rapamycin: do all roads pass through mTOR? Oncogene. PMID 17041621
- Inoki K et al. (2006) Complexity of the TOR signaling network. Trends Cell Biol. PMID 16516475